Acarbose and validamycin biosynthesis - Aquabacterium sp. J223
KEGG pathway aqj00525
Organism: Aquabacterium sp. J223 (Prokaryotes > Bacteria > Betaproteobacteria > Aquabacterium)
Derived from the reference map by orthology, which does not show that the pathway is active here.
Only part of this genome's gene assignments is listed here.
Class: Metabolism > Biosynthesis of other secondary metabolites

[Reactions]
* dTDP-glucose => dTDP-4-oxo-6-deoxy-D-glucose. dTDP-glucose <=> dTDP-4-oxo-6-deoxy-D-glucose + H2O (R06513, EC 4.2.1.46). Catalysed by dTDP-glucose 4,6-dehydratase: rfbB (LRS07_06245).
